Target: Camkk2
Organism: Mus musculus (translated from human by orthology)
Evidence: text mining, prediction, high-throughput screens or automatic expansion of pathway diagrams; not curated as such by hand
Identifier: Q8C078
Protein name: Calcium/calmodulin-dependent protein kinase kinase 2

Text-mined or predicted regulation:
Rps6ka3 (Ribosomal protein S6 kinase alpha-3) acts on Camkk2 [NetworKIN; PMID 17570479]
Ar (Androgen receptor) induces transcription of Camkk2 [ExTRI, IntAct, DoRothEA confidence D; PMID 22654108]
Cebpd (CCAAT/enhancer-binding protein delta) induces transcription of Camkk2 [ExTRI; PMID 21862616]
Transcription factors without a cited paper, each regulates transcription of Camkk2: Cebpa, Ctcf, E2f4, Ets1, Foxa1, Hnf4a, Spi1, Tfap2c, Vdr [PAZAR, DoRothEA confidence D]; E2f1 [ENCODE-proximal, PAZAR, DoRothEA confidence D]; Egr1, Fos [HOCOMOCO, PAZAR, DoRothEA confidence C]; Esr2, Nfyb, Rara, Terf2, Znf207 [ReMap, DoRothEA confidence D]
Phosphorylation at Thr145 by Camkk2 [REACH; PMID 30660766]
Phosphorylation at Ser511 by Camkk2 [RLIMS-P; PMID 15209507]; Rps6ka3 [KEA; PMID 17570479]